Organism: Paenibacillus cremeus. Proteins placed by automatic annotation (unreviewed entries).

Sub-pathway: isopentenyl diphosphate from 1-deoxy-D-xylulose 5-phosphate
Step 1 of 6: 1-deoxy-D-xylulose-5-phosphate reductoisomerase (EC 1.1.1.267). Genes: dxr (FPZ49_07765, A0A559KET1)
  2-C-methyl-D-erythritol 4-phosphate + NADP(+) = 1-deoxy-D-xylulose 5-phosphate + NADPH + H(+) [RHEA:13717]
Step 2 of 6: 2-C-methyl-D-erythritol 4-phosphate cytidylyltransferase (EC 2.7.7.60). Genes: ispD (FPZ49_28150, A0A559K3E1)
  2-C-methyl-D-erythritol 4-phosphate + CTP + H(+) = 4-CDP-2-C-methyl-D-erythritol + diphosphate [RHEA:13429]
Step 3 of 6: 4-(cytidine 5'-diphospho)-2-C-methyl-D-erythritol kinase (EC 2.7.1.148). Genes: ispE (FPZ49_27410, A0A559K3X9)
  4-CDP-2-C-methyl-D-erythritol + ATP = 4-CDP-2-C-methyl-D-erythritol 2-phosphate + ADP + H(+) [RHEA:18437]
Step 4 of 6: 2-C-methyl-D-erythritol 2,4-cyclodiphosphate synthase (EC 4.6.1.12). Genes: ispF (FPZ49_28155, A0A559K381)
  4-CDP-2-C-methyl-D-erythritol 2-phosphate = 2-C-methyl-D-erythritol 2,4-cyclic diphosphate + CMP [RHEA:23864]
Step 5 of 6: (E)-4-hydroxy-3-methylbut-2-enyl-diphosphate synthase (flavodoxin) (EC 1.17.7.3). Genes: ispG (FPZ49_00860, A0A559KIB8)
  (2E)-4-hydroxy-3-methylbut-2-enyl diphosphate + oxidized [flavodoxin] + H2O + 2 H(+) = 2-C-methyl-D-erythritol 2,4-cyclic diphosphate + reduced [flavodoxin] [RHEA:43604]
Step 6 of 6: 4-hydroxy-3-methylbut-2-enyl diphosphate reductase (EC 1.17.7.4). Genes: ispH (FPZ49_32485, A0A559JMH5)
  isopentenyl diphosphate + 2 oxidized [2Fe-2S]-[ferredoxin] + H2O = (2E)-4-hydroxy-3-methylbut-2-enyl diphosphate + 2 reduced [2Fe-2S]-[ferredoxin] + 2 H(+) [RHEA:24488]
  dimethylallyl diphosphate + 2 oxidized [2Fe-2S]-[ferredoxin] + H2O = (2E)-4-hydroxy-3-methylbut-2-enyl diphosphate + 2 reduced [2Fe-2S]-[ferredoxin] + 2 H(+) [RHEA:24825]

Pathway: isopentenyl diphosphate biosynthesis via DXP pathway (isoprenoid biosynthesis) in Paenibacillus cremeus.
